Organism: Lawsonibacter faecis. Proteins placed by automatic annotation (unreviewed entries).

Member: purine-nucleoside phosphorylase (EC 2.4.2.1). Genes: H8S62_08080 (A0A8J6MCL4)
  a purine 2'-deoxy-D-ribonucleoside + phosphate = a purine nucleobase + 2-deoxy-alpha-D-ribose 1-phosphate [RHEA:36431]

Pathway: purine nucleoside salvage (purine metabolism) in Lawsonibacter faecis.
